Lipoprotein biosynthesis (signal peptide cleavage) in Robertmurraya kyonggiensis

Class: Protein modification. Proteins placed by automatic annotation (unreviewed entries).

Other members. Genes: lspA (FA727_03290, A0A4U1D9D3)
